A KEGG organism pathway
Organism: Pseudopropionibacterium propionicum (Prokaryotes > Bacteria > Actinomycetota > Arachnia)
Projected from a reference pathway through KEGG orthologs, so not all of it need apply to this organism.

## Reaction sequence 1
1) L-Serine => O-Acetyl-L-serine. L-Serine + Acetyl-CoA <=> O-Acetyl-L-serine + CoA (R00586, EC 2.3.1.30). Catalysed by serine O-acetyltransferase: cysE (HMPREF9154_0931).
2) O-Acetyl-L-serine + Hydrogen sulfide => L-Cysteine. O-Acetyl-L-serine + Hydrogen sulfide <=> L-Cysteine + Acetate (R00897, EC 2.5.1.47). Catalysed by cysteine synthase: cysK (HMPREF9154_2131).

## Further reactions
- O-Succinyl-L-homoserine + Hydrogen sulfide => Succinate + L-Homocysteine. O-Succinyl-L-homoserine + Hydrogen sulfide <=> L-Homocysteine + Succinate (R01288, EC 2.5.1.48). Catalysed by cystathionine gamma-synthase: HMPREF9154_0718.
- Thiosulfate => Sulfite. Thiosulfate + Cyanide ion <=> Sulfite + Thiocyanate (R01931, EC 2.8.1.1). Catalysed by thiosulfate/3-mercaptopyruvate sulfurtransferase: HMPREF9154_1600.
- L-Homoserine => O-Succinyl-L-homoserine. Succinyl-CoA + L-Homoserine <=> CoA + O-Succinyl-L-homoserine (R01777, EC 2.3.1.46). Catalysed by homoserine O-acetyltransferase/O-succinyltransferase: metX (HMPREF9154_1589).

This pathway is Sulfur metabolism - Pseudopropionibacterium propionicum.
KEGG pathway ppc00920
Class: Metabolism > Energy metabolism

## Modules complete in this genome
- Cysteine biosynthesis, serine => cysteine (M00021)
